Organism: Pisum sativum
Source: MapMan bin assignment (PLAZA 5.0)

Genes assigned to this bin (7):
Psat1g109640, Psat1g129440, Psat2g106200, Psat4g042960, Psat4g043000, Psat5g290360, Psat7g209400

MapMan bin: Cytoskeleton organisation > microtubular network > microtubule dynamics > cortical microtubule organisation > regulatory protein (CORD)
Identifier: 20.1.5.4.2
Parent bin: Cytoskeleton organisation > microtubular network > microtubule dynamics > cortical microtubule organisation
